One subsystem of AGORA2 Pseudoramibacter alactolyticus ATCC 23263, a genome-scale metabolic model of Pseudoramibacter alactolyticus ATCC 23263, version 2.01: 5 reactions and 5 genes.
Reactions are grouped by the subsystem they have in other AGORA2 strains.

reaction | equation | compartment | EC | gene rule | PMID
Coproporphyrinogen Oxidase (O2 Required) | Coproporphyrinogen III + 2 H+ + O2 → 2 CO2 + 2 H2O + Protoporphyrinogen IX | cytoplasm | 1.3.3.3 | g.3589.peg.668 | -
glutamate-1-semialdehyde aminotransferase | L-Glutamate 1-semialdehyde ⇌ 5-Amino-4-oxopentanoate | cytoplasm | 5.4.3.8 | g.3589.peg.474 | -
Porphobilinogen Synthase | 2 5-Amino-4-oxopentanoate → 2 H2O + H+ + Porphobilinogen | cytoplasm | 4.2.1.24 | g.3589.peg.130 | -
Hydroxymethylbilane Synthase | H2O + 4 Porphobilinogen → Hydroxymethylbilane + 4 Ammonium | cytoplasm | 2.5.1.61, 4.3.1.8 | g.3589.peg.916 | -
Uroporphyrinogen-Iii Synthase | Hydroxymethylbilane → H2O + Uroporphyrinogen III | cytoplasm | 4.2.1.75 | g.3589.peg.435 | -

Genes: g.3589.peg.668, g.3589.peg.474, g.3589.peg.916, g.3589.peg.130, g.3589.peg.435

Subsystem: Heme synthesis